Organism: Gelidibacter gilvus. Proteins placed by automatic annotation (unreviewed entries).

Sub-pathway: iminoaspartate from L-aspartate (dehydrogenase route)
Step 1 of 1: aspartate dehydrogenase (EC 1.4.1.21). Genes: nadX (ESZ48_11535, A0A4Q0XHQ8)
  L-aspartate + NADP(+) + H2O = oxaloacetate + NH4(+) + NADPH + H(+) [RHEA:11784]
  L-aspartate + NAD(+) + H2O = oxaloacetate + NH4(+) + NADH + H(+) [RHEA:11788]

Sub-pathway: nicotinate D-ribonucleotide from nicotinate
Step 1 of 1: nicotinate phosphoribosyltransferase (EC 6.3.4.21). Genes: ESZ48_08135 (A0A4Q0XK53)
  5-phospho-alpha-D-ribose 1-diphosphate + nicotinate + ATP + H2O = nicotinate beta-D-ribonucleotide + ADP + phosphate + diphosphate [RHEA:36163]

Sub-pathway: quinolinate from L-kynurenine
Step 1 of 3: kynurenine 3-monooxygenase (EC 1.14.13.9). Genes: kmo (ESZ48_13605, A0A4V1LMQ8)
  L-kynurenine + NADPH + O2 + H(+) = 3-hydroxy-L-kynurenine + NADP(+) + H2O [RHEA:20545]
Step 2 of 3: kynureninase (EC 3.7.1.3). Genes: kynU (ESZ48_13610, A0A4Q0XGB4)
  L-kynurenine + H2O = anthranilate + L-alanine + H(+) [RHEA:16813]
  3-hydroxy-L-kynurenine + H2O = 3-hydroxyanthranilate + L-alanine + H(+) [RHEA:25143]
Step 3 of 3: 3-hydroxyanthranilate 3,4-dioxygenase (EC 1.13.11.6). Genes: nbaC (ESZ48_13585, A0A4Q0XFB7)
  3-hydroxyanthranilate + O2 = (2Z,4Z)-2-amino-3-carboxymuconate 6-semialdehyde [RHEA:17953]

Sub-pathway: nicotinate D-ribonucleotide from quinolinate
Step 1 of 1: nicotinate-nucleotide diphosphorylase (carboxylating) (EC 2.4.2.19). Genes: nadC (ESZ48_09275, A0A4Q0XFY0)
  nicotinate beta-D-ribonucleotide + CO2 + diphosphate = quinolinate + 5-phospho-alpha-D-ribose 1-diphosphate + 2 H(+) [RHEA:12733]

Sub-pathway: deamido-NAD(+) from nicotinate D-ribonucleotide
Step 1 of 1: nicotinate-nucleotide adenylyltransferase (EC 2.7.7.18). Genes: nadD (ESZ48_03145, A0A4Q0XKY8)
  nicotinate beta-D-ribonucleotide + ATP + H(+) = deamido-NAD(+) + diphosphate [RHEA:22860]

Sub-pathway: NAD(+) from deamido-NAD(+) (ammonia route)
Step 1 of 1: NAD(+) synthase (EC 6.3.1.5). Genes: nadE (ESZ48_17145, A0A4V1LMH1)
  deamido-NAD(+) + NH4(+) + ATP = AMP + diphosphate + NAD(+) + H(+) [RHEA:21188]

Pathway: NAD(+) biosynthesis (cofactor biosynthesis) in Gelidibacter gilvus.
